Pathway: DNA replication - Salinimonas marina
KEGG pathway smaa03030
Organism: Salinimonas marina (Prokaryotes > Bacteria > other Gammaproteobacteria > Salinimonas)
The steps and any description are KEGG's general ones. This genome's genes are matched to them by orthology.
Only part of this genome's gene assignments is listed here.
Class: Genetic Information Processing > Replication and repair

[Genes]
  ligA (IT774_08755): NAD-dependent DNA ligase LigA [K01972; EC 6.5.1.2]
  dnaB (IT774_01015): replicative DNA helicase [K02314; EC 5.6.2.3]
  IT774_14100: DNA primase [K02316; EC 2.7.7.101]
  polA (IT774_16750): DNA polymerase I [K02335; EC 2.7.7.7]
  dnaE (IT774_12670): DNA polymerase III subunit alpha [K02337; EC 2.7.7.7]
  dnaN (IT774_16690): DNA polymerase III subunit beta [K02338; EC 2.7.7.7]
  IT774_02945: DNA polymerase III subunit chi [K02339; EC 2.7.7.7]
  holA (IT774_08950): DNA polymerase III subunit delta [K02340; EC 2.7.7.7]
  holB (IT774_09335): DNA polymerase III subunit delta' [K02341; EC 2.7.7.7]
  dnaQ (IT774_09500): DNA polymerase III subunit epsilon [K02342; EC 2.7.7.7]
  IT774_11910: DNA polymerase III subunit epsilon [K02342; EC 2.7.7.7]
  rnhA (IT774_09505): ribonuclease HI [K03469; EC 3.1.26.4]
  rnhB (IT774_12675): ribonuclease HII [K03470; EC 3.1.26.4]
